One subsystem of AGORA2 Coprococcus sp HPP0074, a genome-scale metabolic model of Coprococcus sp HPP0074, version 2.01: 9 reactions and 9 genes.

- D-Fructose 1-phosphate <=> Dihydroxyacetone phosphate + D-Glyceraldehyde in the cytosol. D-Fructose 1-Phosphate D-Glyceraldehyde-3-Phosphate-Lyase (EC 4.1.2.13), encoded by HMPREF1215_RS12105. Rhea 30854; KEGG R02568; MetaNetX MNXR99460.
- L-Fuculose 1-phosphate <=> Dihydroxyacetone phosphate + (S)-lactaldehyde in the cytosol. L-fuculose 1-phosphate aldolase (EC 4.1.2.17), encoded by HMPREF1215_RS04305. MetaNetX MNXR82812.
- L-fucose <=> L-fuculose in the cytosol. L-fucose isomerase (EC 5.3.1.25), encoded by HMPREF1215_RS04295. MetaNetX MNXR2192.
- ATP + D-Fructose => ADP + D-Fructose 6-phosphate + proton in the cytosol. Hexokinase (D-Fructose:ATP) (EC 2.7.1.1, 2.7.1.4), no gene assigned. KEGG R00867; MetaNetX MNXR100614.
- D-Mannose 6-phosphate <=> D-Fructose 6-phosphate in the cytosol. Mannose-6-Phosphate Isomerase (EC 5.3.1.8), encoded by HMPREF1215_RS09520. KEGG R01819; MetaNetX MNXR101382.
- GDP + proton + D-Mannose 1-phosphate => GDP-alpha-D-mannose(2-) + hydrogenphosphate in the cytosol. Mannose-1-Phosphate Guanylyltransferase (GDP) (EC 2.7.7.22), encoded by HMPREF1215_RS09515. Rhea 12908; KEGG R00883; MetaNetX MNXR101376.
- Water + mannotriose (beta-1,4) <=> D-Galactose + Melibiose in the cytosol. Alpha-galactosidase (EC 3.2.1.22), encoded by HMPREF1215_RS13335 or HMPREF1215_RS01260. MetaNetX MNXR79744.
- D-Mannose 1-phosphate <=> D-Mannose 6-phosphate in the cytosol. Phosphomannomutase (EC 5.4.2.8), encoded by HMPREF1215_RS09525. Rhea 11143; KEGG R01818; MetaNetX MNXR101729.
- ATP + L-Rhamnulose => ADP + proton + L-Rhamnulose 1-phosphate in the cytosol. rhamnulokinase (EC 2.7.1.5), encoded by HMPREF1215_RS04300. MetaNetX MNXR4631.

Genes: HMPREF1215_RS12105, HMPREF1215_RS04295, HMPREF1215_RS04305, HMPREF1215_RS09515, HMPREF1215_RS09520, HMPREF1215_RS13335, HMPREF1215_RS01260, HMPREF1215_RS09525, HMPREF1215_RS04300

Subsystem: Fructose and mannose metabolism